Organism: Secale cereale
Source: MapMan bin assignment (PLAZA 5.0)

ATPase component (1):
GWHGASIY025107

Component (2):
GWHGASIY037613, GWHGASIY037609

MapMan bin: Cell cycle organisation > mitosis and meiosis > meiotic recombination > meiotic crossover > FIGL1-FLIP meiotic crossover regulator complex
Identifier: 13.3.5.5.5
Parent bin: Cell cycle organisation > mitosis and meiosis > meiotic recombination > meiotic crossover
Child terms with annotated genes: Cell cycle organisation > mitosis and meiosis > meiotic recombination > meiotic crossover > FIGL1-FLIP meiotic crossover regulator complex > ATPase component FIGL1 (1); Cell cycle organisation > mitosis and meiosis > meiotic recombination > meiotic crossover > FIGL1-FLIP meiotic crossover regulator complex > component FLIP (2)
